Nitrate reduction (assimilation) in Cellulomonas cellasea DSM 20118

Class: Nitrogen metabolism. Proteins placed by automatic annotation (unreviewed entries).

Member: assimilatory sulfite reductase (ferredoxin) (EC 1.8.7.1). Genes: Q760_09695 (A0A0A0BA74)
  hydrogen sulfide + 6 oxidized [2Fe-2S]-[ferredoxin] + 3 H2O = sulfite + 6 reduced [2Fe-2S]-[ferredoxin] + 7 H(+) [RHEA:23132]
